Bordetella pertussis I669
=========================

Carbohydrate-active enzymes of this genome, by CAZy family (locus or protein name [GenBank protein]).
Taxonomy ID: 520
Lineage: cellular organisms; Bacteria; Pseudomonadati; Pseudomonadota; Betaproteobacteria; Burkholderiales; Alcaligenaceae; Bordetella
Glycoside Hydrolases (GH) in 21 proteins; GlycosylTransferases (GT) in 32 proteins; Carbohydrate Esterases (CE) in 2 proteins; Carbohydrate-Binding Modules (CBM) in 7 proteins

GH3
  QR60_09370 [AMT59767.1]
GH13
  QR60_12785 [AMT61709.1]
  QR60_12745 (fragment) [AMT60350.1]
  QR60_12750 [AMT60351.1]
  QR60_12755 [AMT61708.1]
GH23
  QR60_14070 [AMT60573.1]
  QR60_03770 [AMT61590.1]
GH23+CBM50+CBM50
  QR60_03075 [AMT58707.1]
GH24
  QR60_15825 [AMT60874.1]
GH31
  QR60_05265 [AMT59079.1]
GH73
  QR60_12505 (FlgJ) [AMT60309.1]
GH102
  QR60_02805 [AMT58661.1]
GH103
  QR60_14580 [AMT60654.1]
  QR60_10535 [AMT59967.1]
GHnc
  QR60_09025 [AMT59713.1]
  QR60_02385 [AMT58598.1]
  QR60_08285 [AMT59597.1]
GT2
  QR60_07805 (fragment) [AMT61639.1]
  QR60_11305 [AMT60097.1]
  QR60_02960 [AMT58690.1]
  QR60_08755 [AMT59670.1]
  QR60_02105 [AMT58554.1]
GT4
  QR60_03815 [AMT58834.1]
  QR60_03400 [AMT58761.1]
  QR60_11300 [AMT60096.1]
  QR60_07825 (TviE) [AMT59524.1]
  QR60_18865 [AMT61411.1]
  QR60_03415 [AMT58764.1]
  QR60_11285 [AMT60093.1]
  QR60_03420 [AMT58765.1]
  QR60_18580 [AMT61363.1]
  QR60_00435 [AMT58264.1]
  QR60_03410 [AMT58763.1]
  QR60_00450 [AMT58267.1]
  QR60_11315 [AMT60099.1]
GT9
  QR60_11270 [AMT60090.1]
  QR60_00475 [AMT58272.1]
GT19
  QR60_12245 [AMT60263.1]
GT28
  QR60_04105 [AMT58880.1]
GT30
  QR60_00480 [AMT58273.1]
GT51
  QR60_18495 [AMT61349.1]
  QR60_14725 [AMT60680.1]
  QR60_05570 [AMT61613.1]
  QR60_01640 [AMT58472.1]
GT104
  QR60_09005 [AMT59709.1]
GT107+GT107
  QR60_07850 [AMT59529.1]
GT119
  QR60_04100 [AMT58879.1]
  QR60_01900 [AMT58517.1]
GT121
  QR60_06975 [AMT59372.1]
CE4+GH153
  QR60_08760 [AMT59671.1]
CE11
  QR60_04135 [AMT58886.1]
CBM48+GH13
  QR60_12770 [AMT60354.1]
  QR60_12765 [AMT60353.1]
  QR60_12760 [AMT60352.1]
CBM50
  QR60_04625 [AMT58970.1]
  QR60_10660 [AMT59989.1]
  QR60_18670 [AMT61379.1]